A KEGG organism pathway
Organism: Adlercreutzia hattorii (Prokaryotes > Bacteria > Actinomycetota > Adlercreutzia)
Projected from a reference pathway through KEGG orthologs, so not all of it need apply to this organism.

[Genes]
* ADCFC_09130: non-canonical purine NTP pyrophosphatase [K01779; EC 5.1.1.13]

[Compounds on the reference map, across all species]
L-Serine; Viomycin; Bleomycin B2; Microcystin LR; Gramicidin S; Pristinamycin IA; Mycosubtilin; Tyrocidine; Fengycin; Surfactin; Lichenysin D; Iturin A; Bacillomycin D; Syringomycin; Bacitracin A; Aminomalonyl-[acp]; Colibactin

This pathway is Nonribosomal peptide structures - Adlercreutzia hattorii.
KEGG pathway ahat01054
Class: Metabolism > Metabolism of terpenoids and polyketides
